A KEGG organism pathway
Organism: Candidatus Erwinia haradaeae (Prokaryotes > Bacteria > Enterobacteria > Erwinia)
The steps and any description are KEGG's general ones. This genome's genes are matched to them by orthology.

## Reactions
Ammonia => L-Glutamine. ATP + L-Glutamate + Ammonia <=> ADP + Orthophosphate + L-Glutamine (R00253, EC 6.3.1.2). Catalysed by glutamine synthetase: glnA (ERCIPSTX3056_461).
2-Oxoglutarate => L-Glutamate. L-Aspartate + 2-Oxoglutarate <=> Oxaloacetate + L-Glutamate (R00355, EC 2.6.1.1). Catalysed by aspartate aminotransferase: aspC (ERCIPSTX3056_100).

This pathway is Arginine biosynthesis - Candidatus Erwinia haradaeae.
KEGG pathway ehd00220
Class: Metabolism > Amino acid metabolism
